Organism: Kribbella antibiotica. Proteins placed by automatic annotation (unreviewed entries).

Sub-pathway: AMP from ADP
Step 1 of 1: adenylate kinase (EC 2.7.4.3). Genes: adk (E1263_12100, A0A4R4ZMY4), adk (E1263_05050, A0A4R4ZVL5)
  AMP + ATP = 2 ADP [RHEA:12973]

Sub-pathway: AMP from adenine
Step 1 of 1: adenine phosphoribosyltransferase (EC 2.4.2.7). Genes: apt (E1263_37945, A0A4R4YND3)
  AMP + diphosphate = 5-phospho-alpha-D-ribose 1-diphosphate + adenine [RHEA:16609]

Pathway: AMP biosynthesis via salvage pathway (purine metabolism) in Kribbella antibiotica.
